Fatty acid beta-oxidation in Cupriavidus agavae

Class: Lipid metabolism. Proteins placed by automatic annotation (unreviewed entries).

Member: 3-hydroxyacyl-CoA dehydrogenase (EC 1.1.1.35). Genes: EV147_1260 (A0A4Q7S8I3), EV147_2197 (A0A4Q7SBF0)
  a (3S)-3-hydroxyacyl-CoA + NAD(+) = a 3-oxoacyl-CoA + NADH + H(+) [RHEA:22432]
